Pyruvate fermentation to lactate in Liquorilactobacillus vini DSM 20605

Class: Fermentation. Proteins placed by automatic annotation (unreviewed entries).

Sub-pathway: (S)-lactate from pyruvate
Step 1 of 1: L-lactate dehydrogenase (EC 1.1.1.27). Genes: ldh (FD21_GL001051, A0A0R2CAF8)
  (S)-lactate + NAD(+) = pyruvate + NADH + H(+) [RHEA:23444]
